Glutathione metabolism in Salipiger mucosus DSM 16094

Class: Sulfur metabolism. Proteins placed by automatic annotation (unreviewed entries).

Member: glutathione gamma-glutamate hydrolase (EC 3.4.19.13); gamma-glutamyltransferase (EC 2.3.2.2). Genes: Salmuc_00872 (S9S795)
  glutathione + H2O = L-cysteinylglycine + L-glutamate [RHEA:28807]
  an S-substituted glutathione + H2O = an S-substituted L-cysteinylglycine + L-glutamate [RHEA:59468]
  an N-terminal (5-L-glutamyl)-[peptide] + an alpha-amino acid = 5-L-glutamyl amino acid + an N-terminal L-alpha-aminoacyl-[peptide] [RHEA:23904]
